Organism: Pacificibacter maritimus. Proteins placed by automatic annotation (unreviewed entries).

Sub-pathway: heme O from protoheme
Step 1 of 1: heme o synthase (EC 2.5.1.141). Genes: ctaB (EDD53_1458, A0A3N4V2B2)
  heme b + (2E,6E)-farnesyl diphosphate + H2O = Fe(II)-heme o + diphosphate [RHEA:28070]

Pathway: heme O biosynthesis (porphyrin-containing compound metabolism) in Pacificibacter maritimus.
